Organism: Amygdalobacter indicium CHIC02 1186E3-8, genome GCF_029101565.1 (Clostridia); 4 of 10 orthologous groups of one pathway present.

- PorA, Pyruvate:ferredoxin oxidoreductase or related 2-oxoacid:ferredoxin oxidoreductase, alpha subunit (COG0674; EC 1.2.7.1): PYS61_RS00085 (WP_315571708.1, 1212 aa)
- PorB, Pyruvate:ferredoxin oxidoreductase or related 2-oxoacid:ferredoxin oxidoreductase, beta subunit (COG1013; EC 1.2.7.1): PYS61_RS00085 (WP_315571708.1, 1212 aa)
- PorG, Pyruvate:ferredoxin oxidoreductase or related 2-oxoacid:ferredoxin oxidoreductase, gamma subunit (COG1014; EC 1.2.7.1): PYS61_RS00085 (WP_315571708.1, 1212 aa)
- PflD, Pyruvate-formate lyase (COG1882; EC 2.3.1.54): PYS61_RS04100 (WP_315570477.1, 666 aa), PYS61_RS04105 (WP_315570479.1, 77 aa)
Not found in this genome: AcoB (COG0022), AceF (COG0508), AcoA (COG1071), PorD (COG1144), AceE (COG2609), PDC1 (COG3961)

Pathway or system: Pyruvate oxidation.
